Pyrimidine salvage in Kovacikia minuta CCNUW1

Genome GCF_020091585.1 (Cyanobacteriota); 4 of 11 orthologous groups present.

- SsnA, Cytosine deaminase (COG0402; EC 3.5.4.1): K9N68_RS01255 (WP_224342743.1, 416 aa), K9N68_RS11665 (WP_224344518.1, 418 aa), K9N68_RS12225 (WP_224344619.1, 453 aa), K9N68_RS12585 (WP_224344687.1, 472 aa), K9N68_RS15495 (WP_224345146.1, 453 aa), K9N68_RS22070 (WP_224340495.1, 451 aa), K9N68_RS31825 (WP_224342155.1, 447 aa), K9N68_RS33390 (WP_224342419.1, 474 aa)
- Upp, Uracil phosphoribosyltransferase (COG0035; EC 2.4.2.9): K9N68_RS13550 (WP_224344819.1, 216 aa), K9N68_RS31780 (WP_224342147.1, 211 aa)
- Udk, Uridine kinase (COG0572; EC 2.7.1.48): K9N68_RS20455 (WP_224340214.1, 312 aa), K9N68_RS21720 (WP_224340431.1, 207 aa)
- URH1, Pyrimidine-specific ribonucleoside hydrolase (COG1957; EC 3.2.2.8): K9N68_RS16540 (WP_254721977.1, 271 aa), K9N68_RS24085 (WP_224340838.1, 311 aa), K9N68_RS41325 (WP_254721976.1, 69 aa)
Not found in this genome: Cdd (COG0295), PyrR (COG2065), DeoA (COG0213), NrdB (COG0208), NrdA (COG0209), Tdk (COG1435), Udp (COG2820)
